Glycerol degradation via glycerol kinase pathway in Penicillium vulpinum

Class: Polyol metabolism. Proteins placed by automatic annotation (unreviewed entries).

Other members. Genes: PENVUL_c011G07723 (A0A1V6S309), PENVUL_c005G09308 (A0A1V6S8E3)
